MERGEMODELS (hanpo-GEM): Valine, leucine and isoleucine degradation
Organism: Ogataea polymorpha
42 reactions and 19 genes.

1. 2-oxo-4-methyl-3-carboxypentanoate decarboxylation (r_0029), EC 2.6.1.42
   (2S)-2-isopropyl-3-oxosuccinate + H+ -> 4-methyl-2-oxopentanoate + carbon dioxide  (cytoplasm)
   Genes: Hanpo2_15169
   Note: Included by getModelFromHomology

2. leucine transaminase (r_0699), EC 2.6.1.42
   2-oxoglutarate + L-leucine <-> 4-methyl-2-oxopentanoate + L-glutamate  (cytoplasm)
   Genes: Hanpo2_15169
   Note: Included by getModelFromHomology

3. isoleucine transaminase (r_0663), EC 2.6.1.42
   2-oxoglutarate + L-isoleucine <-> (S)-3-methyl-2-oxopentanoate + L-glutamate  (cytoplasm)
   Genes: Hanpo2_15169
   Note: Included by getModelFromHomology

4. valine transaminase (r_1087), EC 2.6.1.42
   2-oxoglutarate + L-valine <-> 3-methyl-2-oxobutanoate + L-glutamate  (cytoplasm)
   Genes: Hanpo2_15169
   Note: Included by getModelFromHomology

5. 2-oxo-4-methyl-3-carboxypentanoate decarboxylation (r_0030), EC 2.6.1.42
   (2S)-2-isopropyl-3-oxosuccinate + H+ -> 4-methyl-2-oxopentanoate + carbon dioxide  (mitochondrion)
   Genes: Hanpo2_15169
   Note: Included by getModelFromHomology

6. leucine transaminase (r_0700), EC 2.6.1.42
   2-oxoglutarate + L-leucine <-> 4-methyl-2-oxopentanoate + L-glutamate  (mitochondrion)
   Genes: Hanpo2_15169
   Note: Included by getModelFromHomology

7. isoleucine transaminase (r_0664), EC 2.6.1.42
   2-oxoglutarate + L-isoleucine <-> (S)-3-methyl-2-oxopentanoate + L-glutamate  (mitochondrion)
   Genes: Hanpo2_15169
   Note: Included by getModelFromHomology

8. valine transaminase, mitochondiral (r_1088), EC 2.6.1.42
   2-oxoglutarate + L-valine <-> 3-methyl-2-oxobutanoate + L-glutamate  (mitochondrion)
   Genes: Hanpo2_15169
   Note: Included by getModelFromHomology

9. 4-aminobutyrate transaminase (r_0068), EC 2.6.1.19
   2-oxoglutarate + gamma-aminobutyrate -> L-glutamate + succinic semialdehyde  (cytoplasm)
   Genes: Hanpo2_92900
   Note: Included by getModelFromHomology

10. acetyl-CoA C-acyltransferase (palmitoyl-CoA) (r_0100), EC 2.3.1.16
   3-oxooctadecanoyl-CoA + coenzyme A -> acetyl-CoA + palmitoyl-CoA  (peroxisome)
   Genes: Hanpo2_16634 or Hanpo2_93183
   Note: Included by getModelFromHomology

11. acetyl-CoA C-acyltransferase (tetracosanoyl-CoA) (r_0101), EC 2.3.1.16
   3-oxohexacosanoyl-CoA + coenzyme A -> acetyl-CoA + tetracosanoyl-CoA  (peroxisome)
   Genes: Hanpo2_16634 or Hanpo2_93183
   Note: Included by getModelFromHomology

12. acetyl-CoA C-acyltransferase (myristoyl-CoA) (r_0102), EC 2.3.1.16
   3-oxopalmitoyl-CoA + coenzyme A -> acetyl-CoA + myristoyl-CoA  (peroxisome)
   Genes: Hanpo2_16634 or Hanpo2_93183
   Note: Included by getModelFromHomology

13. acetyl-CoA C-acetyltransferase (r_0103), EC 2.3.1.9
   2 acetyl-CoA <-> acetoacetyl-CoA + coenzyme A  (cytoplasm)
   Genes: Hanpo2_16634
   Note: Included by getModelFromHomology

14. hydroxymethylglutaryl CoA synthase (r_0559), EC 2.3.3.10
   acetoacetyl-CoA + acetyl-CoA + H2O -> 3-hydroxy-3-methylglutaryl-CoA + coenzyme A + H+  (cytoplasm)
   Genes: Hanpo2_16399
   Note: Included by getModelFromHomology

15. acetyl-CoA C-acyltransferase (lauroyl-CoA) (r_0105), EC 2.3.1.16
   3-oxotetradecanoyl-CoA + coenzyme A -> acetyl-CoA + lauroyl-CoA  (peroxisome)
   Genes: Hanpo2_16634 or Hanpo2_93183
   Note: Included by getModelFromHomology

16. acetyl-CoA C-acyltransferase (octanoyl-CoA) (r_0106), EC 2.3.1.16
   3-oxodecanoyl-CoA + coenzyme A -> acetyl-CoA + octanoyl-CoA  (peroxisome)
   Genes: Hanpo2_16634 or Hanpo2_93183
   Note: Included by getModelFromHomology

17. acetyl-CoA C-acyltransferase (decanoyl-CoA) (r_0107), EC 2.3.1.16
   3-oxolauroyl-CoA + coenzyme A -> acetyl-CoA + decanoyl-CoA  (peroxisome)
   Genes: Hanpo2_16634 or Hanpo2_93183
   Note: Included by getModelFromHomology

18. aldehyde dehydrogenase (acetaldehyde, NADP) (r_0173), EC 1.2.1.4
   acetaldehyde + H2O + NADP(+) -> acetate + 2 H+ + NADPH  (cytoplasm)
   Genes: Hanpo2_16609 or Hanpo2_16764 or Hanpo2_50694 or Hanpo2_92047 or Hanpo2_92307 or Hanpo2_94101
   Note: Included by getModelFromHomology

19. aldehyde dehydrogenase (acetylaldehyde, NAD) (r_0174), EC 1.2.1.5
   acetaldehyde + H2O + NAD -> acetate + 2 H+ + NADH  (mitochondrion)
   Genes: Hanpo2_16764 or Hanpo2_50694 or Hanpo2_92047 or Hanpo2_92307 or Hanpo2_94101
   Note: Included by getModelFromHomology

20. aldehyde dehydrogenase (acetylaldehyde, NADP) (r_0175), EC 1.2.1.5
   acetaldehyde + H2O + NADP(+) -> acetate + 2 H+ + NADPH  (mitochondrion)
   Genes: Hanpo2_16609 or Hanpo2_16656 or Hanpo2_16764 or Hanpo2_50694 or Hanpo2_92047 or Hanpo2_92307 or Hanpo2_94101 or Hanpo2_16764 or Hanpo2_50694 or Hanpo2_92047 or Hanpo2_92307 or Hanpo2_94101
   Note: Included by getModelFromHomology

21. aldehyde dehydrogenase (indole-3-acetaldehyde, NAD) (r_0176), EC 1.2.1.5
   H2O + indol-3-ylacetaldehyde + NAD -> 2 H+ + indole-3-acetate + NADH  (mitochondrion)
   Genes: Hanpo2_16764 or Hanpo2_50694 or Hanpo2_92047 or Hanpo2_92307 or Hanpo2_94101
   Note: Included by getModelFromHomology

22. aldehyde dehydrogenase (indole-3-acetaldehyde, NADP) (r_0177), EC 1.2.1.4
   H2O + indol-3-ylacetaldehyde + NADP(+) -> 2 H+ + indole-3-acetate + NADPH  (cytoplasm)
   Genes: Hanpo2_16609 or Hanpo2_16764 or Hanpo2_50694 or Hanpo2_92047 or Hanpo2_92307 or Hanpo2_94101
   Note: Included by getModelFromHomology

23. aldehyde dehydrogenase (indole-3-acetaldehyde, NADP) (r_0178), EC 1.2.1.5
   H2O + indol-3-ylacetaldehyde + NADP(+) -> 2 H+ + indole-3-acetate + NADPH  (mitochondrion)
   Genes: Hanpo2_16609 or Hanpo2_16656 or Hanpo2_16764 or Hanpo2_50694 or Hanpo2_92047 or Hanpo2_92307 or Hanpo2_94101 or Hanpo2_16764 or Hanpo2_50694 or Hanpo2_92047 or Hanpo2_92307 or Hanpo2_94101
   Note: Included by getModelFromHomology

24. Aminobutyraldehyde dehydrogenase (r_0201), EC 1.2.1.5
   4-aminobutanal + H2O + NAD -> gamma-aminobutyrate + 2 H+ + NADH  (mitochondrion)
   Genes: Hanpo2_16764 or Hanpo2_50694 or Hanpo2_92047 or Hanpo2_92307 or Hanpo2_94101
   Note: Included by getModelFromHomology

25. pyruvate dehydrogenase (r_0961), EC 1.2.4.1, 1.8.1.4, 2.3.1.12
   coenzyme A + NAD + pyruvate -> acetyl-CoA + carbon dioxide + NADH  (mitochondrion)
   Genes: (Hanpo2_15670 and Hanpo2_16822 and Hanpo2_91309 and Hanpo2_16409 and Hanpo2_15951) or Hanpo2_17478
   Note: Included by getModelFromHomology

26. acetyl-CoA C-acetyltransferase (r_0104), EC 2.3.1.9
   2 acetyl-CoA <-> acetoacetyl-CoA + coenzyme A  (mitochondrion)
   Genes: Hanpo2_16634
   Note: Included by getModelFromHomology

27. hydroxymethylglutaryl CoA synthase (r_0560), EC 2.3.3.10
   acetoacetyl-CoA + acetyl-CoA + H2O -> 3-hydroxy-3-methylglutaryl-CoA + coenzyme A + H+  (mitochondrion)
   Genes: Hanpo2_16399
   Note: Included by getModelFromHomology

28. acetyl-CoA C-acyltransferase (acetyl-CoA) (r_2283), EC 2.3.1.16
   coenzyme A + acetoacetyl-CoA -> 2 acetyl-CoA  (peroxisome)
   Genes: Hanpo2_16634 or Hanpo2_93183
   Note: Included by getModelFromHomology

29. acetyl-CoA C-acyltransferase (butanoyl-CoA) (r_2284), EC 2.3.1.16
   coenzyme A + 3-oxohexanoyl-CoA -> acetyl-CoA + butanoyl-CoA  (peroxisome)
   Genes: Hanpo2_16634 or Hanpo2_93183
   Note: Included by getModelFromHomology

30. acetyl-CoA C-acyltransferase (hexanoyl-CoA) (r_2285), EC 2.3.1.16
   coenzyme A + 3-oxooctanoyl-CoA -> acetyl-CoA + hexanoyl-CoA  (peroxisome)
   Genes: Hanpo2_16634 or Hanpo2_93183
   Note: Included by getModelFromHomology

31. acetyl-CoA C-acyltransferase (stearoyl-CoA) (r_2286), EC 2.3.1.16
   coenzyme A + 3-oxoicosanoyl-CoA -> acetyl-CoA + stearoyl-CoA  (peroxisome)
   Genes: Hanpo2_16634 or Hanpo2_93183
   Note: Included by getModelFromHomology

32. acetyl-CoA C-acyltransferase (icosanoyl-CoA) (r_2287), EC 2.3.1.16
   coenzyme A + 3-oxodocosanoyl-CoA -> acetyl-CoA + icosanoyl-CoA  (peroxisome)
   Genes: Hanpo2_16634 or Hanpo2_93183
   Note: Included by getModelFromHomology

33. acetyl-CoA C-acyltransferase (docosanoyl-CoA) (r_2288), EC 2.3.1.16
   coenzyme A + 3-oxotetracosanoyl-CoA -> acetyl-CoA + docosanoyl-CoA  (peroxisome)
   Genes: Hanpo2_16634 or Hanpo2_93183
   Note: Included by getModelFromHomology

34. acetyl-CoA C-acyltransferase (cis-tetradec-7-enoyl-CoA) (r_2289), EC 2.3.1.16
   coenzyme A + 3-oxo-cis-hexadec-9-enoyl-CoA -> acetyl-CoA + cis-tetradec-7-enoyl-CoA  (peroxisome)
   Genes: Hanpo2_16634 or Hanpo2_93183
   Note: Included by getModelFromHomology

35. acetyl-CoA C-acyltransferase (cis-dodec-5-enoyl-CoA) (r_2290), EC 2.3.1.16
   coenzyme A + 3-oxo-cis-tetradec-7-enoyl-CoA -> acetyl-CoA + cis-dodec-5-enoyl-CoA  (peroxisome)
   Genes: Hanpo2_16634 or Hanpo2_93183
   Note: Included by getModelFromHomology

36. acetyl-CoA C-acyltransferase (cis-dec-3-enoyl-CoA) (r_2291), EC 2.3.1.16
   coenzyme A + 3-oxo-cis-dodec-5-enoyl-CoA -> acetyl-CoA + cis-dec-3-enoyl-CoA  (peroxisome)
   Genes: Hanpo2_16634 or Hanpo2_93183
   Note: Included by getModelFromHomology

37. acetyl-CoA C-acyltransferase (cis-hexadec-7-enoyl-CoA) (r_2292), EC 2.3.1.16
   coenzyme A + 3-oxo-cis-octadec-9-enoyl-CoA -> acetyl-CoA + cis-hexadec-7-enoyl-CoA  (peroxisome)
   Genes: Hanpo2_16634 or Hanpo2_93183
   Note: Included by getModelFromHomology

38. acetyl-CoA C-acyltransferase (cis-tetradec-5-enoyl-CoA) (r_2293), EC 2.3.1.16
   coenzyme A + 3-oxo-cis-hexadec-7-enoyl-CoA -> acetyl-CoA + cis-tetradec-5-enoyl-CoA  (peroxisome)
   Genes: Hanpo2_16634 or Hanpo2_93183
   Note: Included by getModelFromHomology

39. acetyl-CoA C-acyltransferase (cis-dodec-3-enoyl-CoA) (r_2294), EC 2.3.1.16
   coenzyme A + 3-oxo-cis-tetradec-5-enoyl-CoA -> acetyl-CoA + cis-dodec-3-enoyl-CoA  (peroxisome)
   Genes: Hanpo2_16634 or Hanpo2_93183
   Note: Included by getModelFromHomology

40. glycine-cleavage complex (lipoamide) (r_0505), EC 1.2.4.2, 1.4.4.2, 1.8.1.4, 2.1.2.10, 2.3.1.61
   dihydrolipoamide + NAD -> H+ + lipoamide + NADH  (mitochondrion)
   Genes: Hanpo2_17478 and Hanpo2_91309 and Hanpo2_17421
   Note: Included by getModelFromHomology

41. oxoglutarate dehydrogenase (lipoamide) (r_0832), EC 1.2.4.2, 1.8.1.4, 2.3.1.61
   2-oxoglutarate + H+ + lipoamide -> carbon dioxide + S(8)-succinyldihydrolipoamide  (mitochondrion)
   Genes: Hanpo2_17478 and Hanpo2_91309 and Hanpo2_17421
   Note: Included by getModelFromHomology

42. oxoglutarate dehydrogenase (dihydrolipoamide S-succinyltransferase) (r_0831), EC 1.2.4.2, 1.8.1.4, 2.3.1.61
   coenzyme A + S(8)-succinyldihydrolipoamide -> dihydrolipoamide + succinyl-CoA  (mitochondrion)
   Genes: Hanpo2_17478 and Hanpo2_91309 and Hanpo2_17421
   Note: Included by getModelFromHomology